# Arginine biosynthesis - Marinobacter metalliresistant
KEGG pathway mmee00220
Organism: Marinobacter metalliresistant (Prokaryotes > Bacteria > other Gammaproteobacteria > Marinobacter)
Projected from a reference pathway through KEGG orthologs, so not all of it need apply to this organism.
Class: Metabolism > Amino acid metabolism

## Arginine biosynthesis, ornithine => arginine (module M00844, complete in this genome)
1) Carbamoyl phosphate + L-Ornithine => L-Citrulline. Carbamoyl phosphate + L-Ornithine <=> Orthophosphate + L-Citrulline (R01398, EC 2.1.3.3). Catalysed by ornithine carbamoyltransferase: NLK58_14705, argF (NLK58_18315).
2) L-Citrulline + L-Aspartate => N-(L-Arginino)succinate. ATP + L-Citrulline + L-Aspartate <=> AMP + Diphosphate + N-(L-Arginino)succinate (R01954, EC 6.3.4.5). Catalysed by argininosuccinate synthase: NLK58_05685.
3) N-(L-Arginino)succinate => L-Arginine + Fumarate. N-(L-Arginino)succinate <=> Fumarate + L-Arginine (R01086, EC 4.3.2.1). Catalysed by argininosuccinate lyase: argH (NLK58_15510).

## Ornithine-ammonia cycle (module M00978, partly present)
1) Ammonia => L-Glutamine. ATP + L-Glutamate + Ammonia <=> ADP + Orthophosphate + L-Glutamine (R00253, EC 6.3.1.2). Catalysed by glutamine synthetase: glnT (NLK58_10480), glnA (NLK58_16470), NLK58_19170.
2) L-Glutamine => Carbamoyl phosphate. 2 ATP + L-Glutamine + HCO3- + H2O <=> 2 ADP + Orthophosphate + L-Glutamate + Carbamoyl phosphate (R00575, EC 6.3.5.5). Catalysed by carbamoyl-phosphate synthase large subunit: carB (NLK58_10240); carbamoyl-phosphate synthase small subunit: carA (NLK58_10245).
3) Carbamoyl phosphate => L-Citrulline. Reaction R01398 (NLK58_14705, argF), as in step 1 of module M00844.
4) L-Citrulline => N-(L-Arginino)succinate. Reaction R01954 (NLK58_05685), as in step 2 of module M00844.
5) N-(L-Arginino)succinate => L-Arginine. Reaction R01086 (argH), as in step 3 of module M00844.
6) L-Arginine => CO2 + Ammonia. Reaction R13308. No gene is listed for this step.

## Ornithine biosynthesis, glutamate => ornithine (module M00028, partly present)
1) L-Glutamate => N-Acetyl-L-glutamate. Acetyl-CoA + L-Glutamate <=> CoA + N-Acetyl-L-glutamate (R00259, EC 2.3.1.1). Catalysed by glutamate N-acetyltransferase / amino-acid N-acetyltransferase: argJ (NLK58_17770); amino-acid N-acetyltransferase: argA (NLK58_11175).
2) N-Acetyl-L-glutamate => N-Acetyl-L-glutamate 5-phosphate. ATP + N-Acetyl-L-glutamate <=> ADP + N-Acetyl-L-glutamate 5-phosphate (R02649, EC 2.7.2.8). Catalysed by acetylglutamate kinase: argB (NLK58_11190).
3) N-Acetyl-L-glutamate 5-phosphate => N-Acetyl-L-glutamate 5-semialdehyde. N-Acetyl-L-glutamate 5-semialdehyde + Orthophosphate + NADP+ <=> N-Acetyl-L-glutamate 5-phosphate + NADPH + H+ (R03443, EC 1.2.1.38). Catalysed by N-acetyl-gamma-glutamyl-phosphate reductase: argC (NLK58_16050).
4) N-Acetyl-L-glutamate 5-semialdehyde => N-Acetylornithine. Reaction R02283. No gene is listed for this step.
5) N-Acetylornithine <=> L-Ornithine. N-Acetylornithine + L-Glutamate <=> L-Ornithine + N-Acetyl-L-glutamate (R02282, EC 2.3.1.35). Catalysed by glutamate N-acetyltransferase / amino-acid N-acetyltransferase: argJ.

## Further reactions
  L-Glutamate <=> Ammonia. L-Glutamate + NAD+ + H2O <=> 2-Oxoglutarate + Ammonia + NADH + H+ (R00243, EC 1.4.1.2, 1.4.1.3). Catalysed by glutamate dehydrogenase (NAD(P)+): NLK58_13635; glutamate dehydrogenase: NLK58_07630.
  Ammonia <=> Carbamoyl phosphate. ATP + Ammonia + HCO3- <=> ADP + Carbamoyl phosphate + H2O (R00150, EC 2.7.2.2). Catalysed by carbamate kinase: arcC (NLK58_14710).
  L-Glutamate <=> Ammonia. L-Glutamate + NADP+ + H2O <=> 2-Oxoglutarate + Ammonia + NADPH + H+ (R00248, EC 1.4.1.3). Catalysed by glutamate dehydrogenase (NAD(P)+): NLK58_13635.
  L-Arginine <=> L-Citrulline. L-Arginine + H2O <=> L-Citrulline + Ammonia (R00552, EC 3.5.3.6). Catalysed by arginine deiminase: NLK58_14700.
  L-Glutamine => Ammonia. L-Glutamine + H2O <=> L-Glutamate + Ammonia (R00256, EC 6.3.5.5). Catalysed by carbamoyl-phosphate synthase large subunit: carB; carbamoyl-phosphate synthase small subunit: carA.
  Urea <=> Urea-1-carboxylate. ATP + Urea + HCO3- <=> ADP + Orthophosphate + Urea-1-carboxylate (R00774, EC 6.3.4.6). Catalysed by urea/guanidine carboxylase: uca (NLK58_10460).
  Urea-1-carboxylate => CO2. Urea-1-carboxylate + H2O <=> 2 CO2 + 2 Ammonia (R00005, EC 3.5.1.54). Catalysed by allophanate hydrolase: atzF (NLK58_08570).
  Urea => Ammonia + HCO3-. Urea + 2 H2O <=> HCO3- + 2 Ammonia (R13420, EC 3.5.1.5). Catalysed by urease subunit alpha: ureC (NLK58_08525); urease subunit beta: NLK58_08530; urease subunit gamma: ureA (NLK58_08535).
  2-Oxoglutarate => L-Glutamate. L-Alanine + 2-Oxoglutarate <=> Pyruvate + L-Glutamate (R00258, EC 2.6.1.2). Catalysed by alanine-synthesizing transaminase: NLK58_04230.
  2-Oxoglutarate => L-Glutamate. L-Aspartate + 2-Oxoglutarate <=> Oxaloacetate + L-Glutamate (R00355, EC 2.6.1.1). Catalysed by aspartate aminotransferase: NLK58_00845, NLK58_10970.

## Modules complete in this genome
  Arginine biosynthesis, ornithine => arginine (M00844)
